One subsystem of EMBL GEMs Jiangella muralis DSM 45357, a genome-scale metabolic model of Jiangella muralis DSM 45357: 5 reactions and 2 genes.
The model file names no subsystems; reactions are grouped by the subsystem or pathway that their identifiers have in BiGG, VMH, KEGG or MetaCyc, so a group may be only a fragment of its pathway.

1. 3-hydroxyacyl-CoA dehydratase (3-hydroxyisobutyryl-CoA) (mitochondria), EC 4.2.1.17
   H2O + 2-Methylprop-2-enoyl-CoA -> (S)-3-Hydroxyisobutyryl-CoA  (cytosol)

2. 2 Methylprop 2 enoyl CoA  2 Methylbut 2 enoyl CoA, EC 4.2.1.17
   H2O + Trans-2-Methylbut-2-enoyl-CoA <-> (S)-3-Hydroxy-2-methylbutyryl-CoA  (cytosol)
   Genes: WP_053206973.1

3. 3 hydroxyacyl CoA dehydrogenase  2 Methylacetoacetyl CoA, EC 1.1.1.35
   Nicotinamide adenine dinucleotide + (S)-3-Hydroxy-2-methylbutyryl-CoA <-> H+ + Nicotinamide adenine dinucleotide - reduced + 2-Methyl-3-acetoacetyl-CoA  (cytosol)

4. 2-Methylacetyl-CoA thiolase, EC 2.3.1.9
   Coenzyme A + 2-Methyl-3-acetoacetyl-CoA -> Acetyl-CoA + Propanoyl-CoA  (cytosol)
   Genes: WP_053203484.1

5. 2-oxoisovalerate dehydrogenase (acylating; 3-methyl-2-oxopentanoate), EC 1.2.1.25
   (S)-3-Methyl-2-oxopentanoate + Coenzyme A + Nicotinamide adenine dinucleotide -> CO2 + Nicotinamide adenine dinucleotide - reduced + 2-Methylbutanoyl-CoA  (cytosol)

Genes: WP_053206973.1, WP_053203484.1

Subsystem: Valine, leucine and isoleucine degradation